Protoporphyrin-IX biosynthesis in Thiogranum longum

Class: Porphyrin-containing compound metabolism. Proteins placed by automatic annotation (unreviewed entries).

Sub-pathway: 5-aminolevulinate from L-glutamyl-tRNA(Glu)
Step 1 of 2: glutamyl-tRNA reductase (EC 1.2.1.70). Genes: hemA (DFR30_2519, A0A4R1HIG3)
  (S)-4-amino-5-oxopentanoate + tRNA(Glu) + NADP(+) = L-glutamyl-tRNA(Glu) + NADPH + H(+) [RHEA:12344]
Step 2 of 2: glutamate-1-semialdehyde 2,1-aminomutase (EC 5.4.3.8). Genes: hemL (DFR30_2723, A0A4R1HQ22)
  (S)-4-amino-5-oxopentanoate = 5-aminolevulinate [RHEA:14265]

Sub-pathway: coproporphyrinogen-III from 5-aminolevulinate
Step 1 of 4: porphobilinogen synthase (EC 4.2.1.24). Genes: DFR30_0022 (A0A4R1H8N3)
  2 5-aminolevulinate = porphobilinogen + 2 H2O + H(+) [RHEA:24064]
Step 2 of 4: hydroxymethylbilane synthase (EC 2.5.1.61). Genes: hemC (DFR30_0034, A0A4R1H9K1)
  4 porphobilinogen + H2O = hydroxymethylbilane + 4 NH4(+) [RHEA:13185]
Step 3 of 4: uroporphyrinogen-III synthase (EC 4.2.1.75). Genes: DFR30_0033 (A0A4R1H531)
  hydroxymethylbilane = uroporphyrinogen III + H2O [RHEA:18965]
Step 4 of 4: uroporphyrinogen decarboxylase (EC 4.1.1.37). Genes: hemE (DFR30_0226, A0A4V2PGJ2)
  uroporphyrinogen III + 4 H(+) = coproporphyrinogen III + 4 CO2 [RHEA:19865]

Sub-pathway: protoporphyrinogen-IX from coproporphyrinogen-III (AdoMet route)
Step 1 of 1: coproporphyrinogen dehydrogenase (EC 1.3.98.3). Genes: DFR30_2070 (A0A4V6NDC0)
  coproporphyrinogen III + 2 S-adenosyl-L-methionine = protoporphyrinogen IX + 2 5'-deoxyadenosine + 2 L-methionine + 2 CO2 [RHEA:15425]

Sub-pathway: protoporphyrinogen-IX from coproporphyrinogen-III (O2 route)
Step 1 of 1: coproporphyrinogen oxidase (EC 1.3.3.3). Genes: hemF (DFR30_0018, A0A4R1HC59)
  coproporphyrinogen III + O2 + 2 H(+) = protoporphyrinogen IX + 2 CO2 + 2 H2O [RHEA:18257]

Sub-pathway: protoporphyrin-IX from protoporphyrinogen-IX
Step 1 of 1. Genes: DFR30_2573 (A0A4R1HF30)
  protoporphyrinogen IX + 3 A = protoporphyrin IX + 3 AH2 [RHEA:62000]
